Pathway: Terpenoid backbone biosynthesis - Tessaracoccus aquimaris
KEGG pathway tes00900
Organism: Tessaracoccus aquimaris (Prokaryotes > Bacteria > Actinomycetota > Tessaracoccus)
Derived from the reference map by orthology, which does not show that the pathway is active here.
Class: Metabolism > Metabolism of terpenoids and polyketides

[C5 isoprenoid biosynthesis, non-mevalonate pathway (module M00096, complete in this genome)]
1) D-Glyceraldehyde 3-phosphate + Pyruvate <=> 1-Deoxy-D-xylulose 5-phosphate. Pyruvate + D-Glyceraldehyde 3-phosphate <=> 1-Deoxy-D-xylulose 5-phosphate + CO2 (R05636, EC 2.2.1.7). Catalysed by 1-deoxy-D-xylulose-5-phosphate synthase: BW730_05180.
2) 1-Deoxy-D-xylulose 5-phosphate => 2-C-Methyl-D-erythritol 4-phosphate. 2-C-Methyl-D-erythritol 4-phosphate + NADP+ <=> 1-Deoxy-D-xylulose 5-phosphate + NADPH + H+ (R05688, EC 1.1.1.267). Catalysed by 1-deoxy-D-xylulose-5-phosphate reductoisomerase: BW730_03660.
3) 2-C-Methyl-D-erythritol 4-phosphate => 4-(Cytidine 5'-diphospho)-2-C-methyl-D-erythritol. 2-C-Methyl-D-erythritol 4-phosphate + CTP <=> 4-(Cytidine 5'-diphospho)-2-C-methyl-D-erythritol + Diphosphate (R05633, EC 2.7.7.60). Catalysed by 2-C-methyl-D-erythritol 4-phosphate cytidylyltransferase: BW730_11830.
4) 4-(Cytidine 5'-diphospho)-2-C-methyl-D-erythritol => 2-Phospho-4-(cytidine 5'-diphospho)-2-C-methyl-D-erythritol. 4-(Cytidine 5'-diphospho)-2-C-methyl-D-erythritol + ATP <=> 2-Phospho-4-(cytidine 5'-diphospho)-2-C-methyl-D-erythritol + ADP (R05634, EC 2.7.1.148). Catalysed by 4-diphosphocytidyl-2-C-methyl-D-erythritol kinase: BW730_11325.
5) 2-Phospho-4-(cytidine 5'-diphospho)-2-C-methyl-D-erythritol => 2-C-Methyl-D-erythritol 2,4-cyclodiphosphate. 2-Phospho-4-(cytidine 5'-diphospho)-2-C-methyl-D-erythritol <=> 2-C-Methyl-D-erythritol 2,4-cyclodiphosphate + CMP (R05637, EC 4.6.1.12). Catalysed by 2-C-methyl-D-erythritol 2,4-cyclodiphosphate synthase: BW730_11825.
6) 2-C-Methyl-D-erythritol 2,4-cyclodiphosphate => 1-Hydroxy-2-methyl-2-butenyl 4-diphosphate. 2-C-Methyl-D-erythritol 2,4-cyclodiphosphate + 2 Reduced ferredoxin <=> 1-Hydroxy-2-methyl-2-butenyl 4-diphosphate + H2O + 2 Oxidized ferredoxin (R08689, EC 1.17.7.1). Catalysed by (E)-4-hydroxy-3-methylbut-2-enyl-diphosphate synthase: BW730_03670. Alternatively: 1-Hydroxy-2-methyl-2-butenyl 4-diphosphate + H2O + Oxidized flavodoxin <=> 2-C-Methyl-D-erythritol 2,4-cyclodiphosphate + Reduced flavodoxin (R10859, EC 1.17.7.3). Catalysed by (E)-4-hydroxy-3-methylbut-2-enyl-diphosphate synthase: BW730_03670.
7) 1-Hydroxy-2-methyl-2-butenyl 4-diphosphate => Isopentenyl diphosphate. 1-Hydroxy-2-methyl-2-butenyl 4-diphosphate + 2 Reduced ferredoxin + 2 H+ <=> Isopentenyl diphosphate + 2 Oxidized ferredoxin + H2O (R05884, EC 1.17.7.4). Catalysed by 4-hydroxy-3-methylbut-2-en-1-yl diphosphate reductase: BW730_10900.
8) Isopentenyl diphosphate <=> Dimethylallyl diphosphate (R01123, EC 5.3.3.2). Catalysed by isopentenyl-diphosphate Delta-isomerase: BW730_15715.

[Further reactions]
* Acetyl-CoA <=> Acetoacetyl-CoA. 2 Acetyl-CoA <=> CoA + Acetoacetyl-CoA (R00238, EC 2.3.1.9). Catalysed by acetyl-CoA C-acetyltransferase: BW730_00365.
* Geranyl diphosphate + Isopentenyl diphosphate => 2-cis,6-trans-Farnesyl diphosphate. Geranyl diphosphate + Isopentenyl diphosphate <=> 2-cis,6-trans-Farnesyl diphosphate + Diphosphate (R08528, EC 2.5.1.68). Catalysed by short-chain Z-isoprenyl diphosphate synthase: BW730_10930.
* 1-Hydroxy-2-methyl-2-butenyl 4-diphosphate => Dimethylallyl diphosphate. Dimethylallyl diphosphate + 2 Oxidized ferredoxin + H2O <=> 1-Hydroxy-2-methyl-2-butenyl 4-diphosphate + 2 Reduced ferredoxin + 2 H+ (R08210, EC 1.17.7.4). Catalysed by 4-hydroxy-3-methylbut-2-en-1-yl diphosphate reductase: BW730_10900.

[Modules complete in this genome]
* C5 isoprenoid biosynthesis, non-mevalonate pathway (M00096)
